Organism: Danio rerio

Inferred computationally, by protein orthology, from the curated human pathway; names of forms and residue numbers follow that pathway's proteins.

Steps (the source gives no order):

(1) SENP1,2,5 proteolytically process SUMO1
Reaction: SUMO1(2-101) → SUMO1
Takes place in: nucleoplasm
Catalyst: SENP1,2,5, SUMO-specific endopeptidase activity
Where:
  SENP1,2,5 = any of SENP1, SENP2, SENP5
PMID: 12192048, 16253240, 17591783, 16738331, 15487983, 14563852, 11896061
Leads on, in another pathway, to: Conjugation of SUMO1 to UBA2:SAE1

(2) SENP1,2,5 proteolytically process SUMO2
Reaction: SUMO2(1-95) (sumo2b) → SUMO2 (sumo2b)
Takes place in: nucleoplasm
Catalyst: SENP1,2,5, SUMO-specific endopeptidase activity
PMID: 12192048, 16608850, 16738315, 16253240, 17591783, 16738331, 15487983, 14563852, 11896061

(3) SENP1,2,5 proteolytically process SUMO3
Reaction: sumo2 (sumo2b)(1-103) → sumo2 (sumo2b)(1-92)
Takes place in: nucleoplasm
Catalyst: SENP1,2,5, SUMO-specific endopeptidase activity
PMID: 12192048, 16608850, 16738315, 16253240, 17591783, 16738331, 15487983, 14563852, 11896061

Participating genes (5): E7F9B8, senp2, senp5, sumo1, sumo2b

Name of the pathway: SUMO is proteolytically processed
Reactome R-DRE-3065679

Parent pathway: Processing and activation of SUMO

PMID: 20462400, 12192048, 16608850, 16738315, 16253240, 19923268, 21102611, 16738331, 17591783, 14563852, 20674646, 11896061